Carbohydrate-active enzymes of one genome, by CAZy family (locus or protein name [GenBank protein]).
Glycoside Hydrolases (GH) in 9 proteins; GlycosylTransferases (GT) in 52 proteins; Carbohydrate Esterases (CE) in 4 proteins; Carbohydrate-Binding Modules (CBM) in 6 proteins

GH3 (1): MUG72_05560 [UOP36510.1]
GH5 (1): MUG72_04435 [UOP36307.1]
GH13 (1): MUG72_12435 [UOP35458.1]
GH23 (1): MUG72_01750 [UOP35801.1]
GH23+CBM50+CBM50+CBM50+CBM50 (1): MUG72_10890 [UOP35169.1]
GH25 (1): MUG72_08445 [UOP34701.1]
GH73 (1): MUG72_02300 (fragment) [UOP35905.1]
GH73+CBM50 (1): MUG72_08280 [UOP34668.1]
GH171 (1): MUG72_09250 [UOP34852.1]
GT2 (23): MUG72_11940 [UOP35366.1]; MUG72_08575 [UOP34724.1]; MUG72_05025 [UOP36420.1]; MUG72_03640 [UOP36163.1]; MUG72_03620 [UOP36159.1]; MUG72_02660 [UOP35975.1]; MUG72_09140 [UOP34835.1]; MUG72_10670 [UOP35126.1]; MUG72_03650 [UOP36165.1]; MUG72_04425 [UOP36305.1]; MUG72_07935 [UOP34606.1]; MUG72_03600 [UOP36155.1]; MUG72_08505 [UOP34710.1]; MUG72_02510 [UOP35946.1]; MUG72_11695 [UOP35319.1]; MUG72_08560 [UOP34721.1]; MUG72_09555 [UOP36691.1]; MUG72_08510 [UOP34711.1]; MUG72_08555 [UOP34720.1]; MUG72_02505 [UOP35945.1]; MUG72_09145 [UOP34836.1]; MUG72_08705 [UOP34750.1]; MUG72_06400 [UOP34325.1]
GT4 (10): MUG72_08490 [UOP34707.1]; MUG72_02495 [UOP35943.1]; MUG72_01835 [UOP35817.1]; MUG72_08565 [UOP34722.1]; MUG72_08485 [UOP34706.1]; MUG72_08515 [UOP34712.1]; MUG72_03655 [UOP36166.1]; MUG72_08680 [UOP34745.1]; MUG72_05540 (BshA) [UOP36506.1]; MUG72_03615 [UOP36158.1]
GT5 (1): MUG72_11430 (fragment) [UOP35272.1]
GT9 (1): MUG72_10635 [UOP36696.1]
GT19 (1): MUG72_09930 (LpxB) [UOP34984.1]
GT28 (1): MUG72_01535 (MurG) [UOP35760.1]
GT30 (1): MUG72_00440 [UOP35555.1]
GT51 (4): MUG72_11385 [UOP35263.1]; MUG72_10015 (MtgA) [UOP35001.1]; MUG72_09440 (PbpC) [UOP34890.1]; MUG72_10920 [UOP35174.1]
GT119 (2): MUG72_10385 (RodA) [UOP35072.1]; MUG72_01530 [UOP35759.1]
GTnc (8): MUG72_02820 [UOP36007.1]; MUG72_07355 [UOP34496.1]; MUG72_05635 [UOP36525.1]; MUG72_08580 [UOP34725.1]; MUG72_08545 [UOP34718.1]; MUG72_02490 [UOP35942.1]; MUG72_04440 [UOP36308.1]; MUG72_00245 [UOP35518.1]
CE4 (2): MUG72_12375 [UOP35450.1]; MUG72_09585 [UOP34918.1]
CE11 (1): MUG72_04630 [UOP36344.1]
CE14 (1): MUG72_06065 (Bshb1) [UOP36610.1]
CBM50 (1): MUG72_09035 (LysM) [UOP34815.1]
CBM50+CBM50+CBM50 (2): MUG72_08345 [UOP34681.1]; MUG72_02345 [UOP35914.1]
CBM50+CBM50+CBM50+CBM50 (1): MUG72_02340 [UOP35913.1]

Name of this entry: Flavobacterium psychrophilum 160401-1/5N-R3.